Organism: Carpinus fangiana
Source: MapMan bin assignment (PLAZA 5.0)

Genes assigned to this bin (2):
- Cfa006553
- Cfa025624

MapMan bin: Protein modification > glycosylation > N-linked glycosylation > dolichol-phosphate-linked oligosaccharide precursor assembly > ALG13-ALG14 UDP-N-acetylglucosamine transferase heterodimer > catalytic component ALG13
Identifier: 18.1.1.4.2.1
Parent bin: Protein modification > glycosylation > N-linked glycosylation > dolichol-phosphate-linked oligosaccharide precursor assembly > ALG13-ALG14 UDP-N-acetylglucosamine transferase heterodimer
